A KEGG organism pathway
Organism: Macaca nemestrina (pig-tailed macaque) (Eukaryotes > Animals > Mammals > Primates)
Derived from the reference map by orthology, which does not show that the pathway is active here.

Interactions and regulation (reference wiring, genes placed by orthology)
Key: -> activation, -| inhibition, => induced expression, =| repressed expression, --- binding, -+- dissociation, ..> indirect effect, -/- lost interaction, ... state change.
PTCH1 -| SMO
SMURF2/SMURF1 -> PTCH1
STK36 -| SUFU
GRK5/GRK4/GRK6 -> SMO (phosphorylation)
PRKACB/PRKACG/PRKACA -> SMO (phosphorylation)
CSNK1A1 group (CSNK1A1, CSNK1A1L, CSNK1G3, CSNK1G2, CSNK1G1, CSNK1E, 105493211 [CSNK1A]) -> SMO (phosphorylation)

Genes
GSK3B (105470323): glycogen synthase kinase-3 beta isoform X1 [K03083; EC 2.7.11.26]
105464326: LOW QUALITY PROTEIN: S-phase kinase-associated protein 1-like [K03094]
SKP1 (105467257): S-phase kinase-associated protein 1 [K03094]
CUL1 (105474844): cullin-1 [K03347]
BTRC (105478371): F-box/WD repeat-containing protein 1A isoform X1 [K03362]
FBXW11 (105480870): F-box/WD repeat-containing protein 11 isoform X1 [K03362]
RBX1 (105464390): E3 ubiquitin-protein ligase RBX1 isoform X1 [K03868; EC 2.3.2.32]
CUL3 (105481321): cullin-3 isoform X1 [K03869]
PRKACB (105482741): cAMP-dependent protein kinase catalytic subunit beta isoform X1 [K04345; EC 2.7.11.11]
PRKACG (105491778): cAMP-dependent protein kinase catalytic subunit gamma [K04345; EC 2.7.11.11]
PRKACA (105498103): cAMP-dependent protein kinase catalytic subunit alpha isoform X1 [K04345; EC 2.7.11.11]
BMP4 (105481800): bone morphogenetic protein 4 isoform X1 [K04662]
SMURF2 (105469005): E3 ubiquitin-protein ligase SMURF2 [K04678; EC 2.3.2.26]
SMURF1 (105498089): E3 ubiquitin-protein ligase SMURF1 [K04678; EC 2.3.2.26]
PTCH1 (105498937): patched 1 [K06225]
SMO (105471410): smoothened [K06226]
STK36 (105481225): serine/threonine-protein kinase 36 isoform X1 [K06228; EC 2.7.11.1]
SUFU (105478344): suppressor of fused [K06229]
GRK5 (105467774): G protein-coupled receptor kinase 5 isoform X1 [K08291; EC 2.7.11.16]
GRK4 (105483861): G protein-coupled receptor kinase 4 isoform X1 [K08291; EC 2.7.11.16]
GRK6 (105484049): G protein-coupled receptor kinase 6 isoform X1 [K08291; EC 2.7.11.16]
CSNK1A1 (105466885): casein kinase I isoform X1 [K08957; EC 2.7.11.1]
CSNK1A1L (105486032): casein kinase I [K08957; EC 2.7.11.1]
105493211: casein kinase I-like isoform X1 [K08957; EC 2.7.11.1]
CSNK1G3 (105463150): casein kinase I isoform X1 [K08958; EC 2.7.11.1]
CSNK1G2 (105485950): casein kinase I [K08958; EC 2.7.11.1]
CSNK1G1 (105488634): casein kinase I isoform X1 [K08958; EC 2.7.11.1]
CSNK1E (105464452): casein kinase I isoform X1 [K08960; EC 2.7.11.1]
EN2 (105474960): homeobox protein engrailed [K09319]
EN1 (105492496): homeobox protein engrailed [K09319]
SPOP (105472352): speckle-type POZ protein [K10523]
SPOPL (105492598): speckle-type POZ protein [K10523]
HHAT (105484918): protein-cysteine N-palmitoyltransferase HHAT [K24678; EC 2.3.1.-]
DISP1 (105478099): protein dispatched homolog 1 isoform X1 [K24680]

The pathway described above: Hedgehog signaling pathway - fly - Macaca nemestrina (pig-tailed macaque)
KEGG pathway mni04341
Class: Environmental Information Processing > Signal transduction
